Organism: Setaria viridis
Source: MapMan bin assignment (PLAZA 5.0)

Genes assigned to this bin (9):
- LOC117865097 (very-long-chain 3-oxoacyl-CoA reductase 1)
- LOC117860383 (very-long-chain 3-oxoacyl-CoA reductase 1)
- LOC117833490 (very-long-chain 3-oxoacyl-CoA reductase-like protein At1g24470)
- LOC117851447 (very-long-chain 3-oxoacyl-CoA reductase 1)
- LOC117842052 (very-long-chain 3-oxoacyl-CoA reductase 1)
- LOC117851940 (very-long-chain 3-oxoacyl-CoA reductase 1)
- LOC117863000 (very-long-chain 3-oxoacyl-CoA reductase 1)
- LOC117851538 (very-long-chain 3-oxoacyl-CoA reductase 1)
- LOC117864066 (very-long-chain 3-oxoacyl-CoA reductase 1)

MapMan bin: Lipid metabolism > fatty acid biosynthesis > endoplasmic reticulum-localized fatty acid elongase (FAE) system > fatty acid elongation complex > 3-ketoacyl-CoA reductase (KCR)
Identifier: 5.1.6.1.1
Parent bin: Lipid metabolism > fatty acid biosynthesis > endoplasmic reticulum-localized fatty acid elongase (FAE) system > fatty acid elongation complex
